Organism: Glycine max
Source: SoyCyc table of 20230103 (computationally predicted pathway/genome database)

Reactions in order:
1. L-glutamate + L-cysteine + ATP => γ-L-glutamyl-L-cysteine + ADP + phosphate + H+ (EC 6.3.2.2)
   enzyme: glutamate—cysteine ligase, encoded by Glyma.04G126801, Glyma.08G014300, Glyma.01G219900, Glyma.11G023566, Glyma.11G023632, Glyma.05G207600
2. β-alanine + γ-L-glutamyl-L-cysteine + ATP => H+ + phosphate + γ-L-glutamyl-L-cysteinyl-β-alanine + ADP (EC 6.3.2.23)
   enzyme: homoglutathione synthetase, encoded by Glyma.03G240651, Glyma.03G240600

Genes (8): Glyma.04G126801, Glyma.08G014300, Glyma.01G219900, Glyma.11G023566, Glyma.11G023632, Glyma.05G207600, Glyma.03G240651, Glyma.03G240600

The pathway described above is: homoglutathione biosynthesis

Identifier: PWY-6840
Pathway class: Reductant Biosynthesis
Linked pathways: γ-L-glutamyl-L-cysteinyl-β-alanine -> homophytochelatin biosynthesis
Expected taxonomic range: Fabaceae
Expected taxonomic range: Fabaceae
References: PMID 15937325, 19948790, 10557236, 14601672

Summary (from the reference record of this pathway):
The tripeptide glutathione plays an important role in cellular redox control and detoxification of heavy metals, electrophilic xenobiotics, and toxic side products of normal plant metabolism. In some legume tissues, homoglutathione can partially or completely replace glutathione [PMID 14601672]. The initial step of homoglutathione biosynthesis resembles that of glutathione biosynthesis. Once the dipeptide γ-glutamylcysteine was formed in the initial reaction, a β-alanine residue is added to form homoglutathione.
